Heme O biosynthesis in Halorarum halophilum

Class: Porphyrin-containing compound metabolism. Proteins placed by automatic annotation (unreviewed entries).

Sub-pathway: heme O from protoheme
Step 1 of 1: heme o synthase (EC 2.5.1.141). Genes: ctaB (HUG10_08545, A0A7D5KY75)
  heme b + (2E,6E)-farnesyl diphosphate + H2O = Fe(II)-heme o + diphosphate [RHEA:28070]
